# Chlorocyclohexane and chlorobenzene degradation - Paralcaligenes sp. KSB-10
KEGG pathway park00361
Organism: Paralcaligenes sp. KSB-10 (Prokaryotes > Bacteria > Betaproteobacteria > Paralcaligenes)
Projected from a reference pathway through KEGG orthologs, so not all of it need apply to this organism.
Class: Metabolism > Xenobiotics biodegradation and metabolism

## Reactions
- Chloranil => Tetrachlorohydroquinone. Tetrachlorohydroquinone + NAD+ <=> Chloranil + NADH + H+ (R11585, EC 1.1.1.404). Catalysed by tetrachlorobenzoquinone reductase: LSG25_14010.
- 2-Chloromaleylacetate => 2-Maleylacetate. 2-Chloromaleylacetate + NADH <=> 2-Maleylacetate + NAD+ + Cl- (R05355, EC 1.3.1.32). Catalysed by maleylacetate reductase: LSG25_17885.
- Benzene-1,2,4-triol => 2-Maleylacetate. Benzene-1,2,4-triol + Oxygen <=> 2-Maleylacetate (R03891, EC 1.13.11.37). Catalysed by hydroxyquinol 1,2-dioxygenase: LSG25_17890.
- 2,5-Dichloro-carboxymethylenebut-2-en-4-olide => 2,5-Dichloro-4-oxohex-2-enedioate. 2,5-Dichloro-carboxymethylenebut-2-en-4-olide + H2O <=> 2,5-Dichloro-4-oxohex-2-enedioate (R06835, EC 3.1.1.45). Catalysed by carboxymethylenebutenolidase: LSG25_08745, LSG25_02805.
- 2,5-Dichloro-4-oxohex-2-enedioate => 2-Chloro-3-oxoadipate. 2,5-Dichloro-4-oxohex-2-enedioate + 2 NADH + 2 H+ <=> 2-Chloro-3-oxoadipate + Hydrochloric acid + 2 NAD+ (R06848, EC 1.3.1.32). Catalysed by maleylacetate reductase: LSG25_17885.
- Chloroacetic acid => Glycolate. Chloroacetic acid + H2O <=> Glycolate + Hydrochloric acid (R05287, EC 3.8.1.2). Catalysed by 2-haloacid dehalogenase: LSG25_00750.
- cis-2-Chloro-4-carboxymethylenebut-2-en-1,4-olide => 2-Chloromaleylacetate. cis-2-Chloro-4-carboxymethylenebut-2-en-1,4-olide + H2O <=> 2-Chloromaleylacetate (R05511, EC 3.1.1.45). Catalysed by carboxymethylenebutenolidase: LSG25_08745, LSG25_02805.
- trans-4-Carboxymethylenebut-2-en-4-olide => 2-Maleylacetate. trans-4-Carboxymethylenebut-2-en-4-olide + H2O <=> 2-Maleylacetate (R06838, EC 3.1.1.45). Catalysed by carboxymethylenebutenolidase: LSG25_08745, LSG25_02805.
- 2,4-Dichlorophenoxyacetate => 2,4-Dichlorophenol. 2,4-Dichlorophenoxyacetate + 2-Oxoglutarate + Oxygen <=> 2,4-Dichlorophenol + Glyoxylate + Succinate + CO2 (R05419, EC 1.14.11.-). Catalysed by 2,4-dichlorophenoxyacetate dioxygenase: LSG25_11620.
- 4-Chlorophenoxyacetate => 4-Chlorophenol. 4-Chlorophenoxyacetate + 2-Oxoglutarate + Oxygen <=> 4-Chlorophenol + Glyoxylate + Succinate + CO2 (R05493, EC 1.14.11.-). Catalysed by 2,4-dichlorophenoxyacetate dioxygenase: LSG25_11620.
- cis-4-Carboxymethylenebut-2-en-4-olide => 2-Maleylacetate. cis-4-Carboxymethylenebut-2-en-4-olide + H2O <=> 2-Maleylacetate (R03893, EC 3.1.1.45). Catalysed by carboxymethylenebutenolidase: LSG25_08745, LSG25_02805.
- 3-Chloro-cis,cis-muconate => Protoanemonin. 3-Chloro-cis,cis-muconate <=> Protoanemonin + Hydrochloric acid + CO2 (R05390, EC 5.5.1.1). Catalysed by muconate cycloisomerase: LSG25_16800.
- Protoanemonin => cis-Acetylacrylate. Protoanemonin + H2O <=> cis-Acetylacrylate (R05510, EC 3.1.1.45). Catalysed by carboxymethylenebutenolidase: LSG25_08745, LSG25_02805.
- 2,3,5-Trichlorodienelactone => 2,3,5-Trichloromaleylacetate. 2,3,5-Trichlorodienelactone + H2O <=> 2,3,5-Trichloromaleylacetate (R09136, EC 3.1.1.45). Catalysed by carboxymethylenebutenolidase: LSG25_08745, LSG25_02805.
- 2,3,5-Trichloromaleylacetate => 2,4-Dichloro-3-oxoadipate. 2,3,5-Trichloromaleylacetate + 2 NADH + 2 H+ <=> 2,4-Dichloro-3-oxoadipate + 2 NAD+ + Hydrochloric acid (R09137, EC 1.3.1.32). Catalysed by maleylacetate reductase: LSG25_17885.
- 2,3,5-Trichloromaleylacetate => 2,4-Dichloro-3-oxoadipate. 2,3,5-Trichloromaleylacetate + 2 NADPH + 2 H+ <=> 2,4-Dichloro-3-oxoadipate + 2 NADP+ + Hydrochloric acid (R09138, EC 1.3.1.32). Catalysed by maleylacetate reductase: LSG25_17885.
